Hereditary Paraganglioma-Pheochromocytoma Syndromes
Mus musculus, Rat Genome Database disease ontology annotations

Identifier: DOID:9005607
Parent terms: is a paraganglioma; is a Hereditary Neoplastic Syndromes
Child terms with annotated genes: pheochromocytoma/paraganglioma syndrome 1 (56); pheochromocytoma/paraganglioma syndrome 2 (1); pheochromocytoma/paraganglioma syndrome 3 (2); pheochromocytoma/paraganglioma syndrome 4 (1); pheochromocytoma/paraganglioma syndrome 5 (2); pheochromocytoma/paraganglioma syndrome 6 (1); pheochromocytoma/paraganglioma syndrome 7 (1)
Evidence codes: ISO sequence orthology

Genes annotated directly (9):
- Dlst (dihydrolipoamide S-succinyltransferase): ISO from ClinVar PMID:25741868
- Max (Max protein): ISO from ClinVar PMID:21685915
- Sdha (succinate dehydrogenase complex, subunit A, flavoprotein (Fp)): ISO from ClinVar PMID:11423010
- Sdhaf2 (succinate dehydrogenase complex assembly factor 2): ISO from ClinVar PMID:16199547
- Sdhb (succinate dehydrogenase complex, subunit B, iron sulfur (Ip)): ISO from ClinVar PMID:12000816
- Sdhc (succinate dehydrogenase complex, subunit C, integral membrane protein): ISO from ClinVar PMID:12658451
- Sdhd (succinate dehydrogenase complex, subunit D, integral membrane protein): ISO from ClinVar PMID:11391796
- Tmem127 (transmembrane protein 127): ISO from ClinVar PMID:20154675
- Vhl (von Hippel-Lindau tumor suppressor): ISO from ClinVar PMID:12624160

Further genes annotated to more specific terms (56):
- Enox2 (ecto-NOX disulfide-thiol exchanger 2)
- Trp53bp1 (transformation related protein 53 binding protein 1)
- Prkar1a (protein kinase, cAMP dependent regulatory, type I, alpha)
- Slc25a11 (solute carrier family 25 (mitochondrial carrier oxoglutarate carrier), member 11)
- Phc3 (polyhomeotic 3)
- Cdk5rap3 (CDK5 regulatory subunit associated protein 3)
- Cdc27 (cell division cycle 27)
- Vsig4 (V-set and immunoglobulin domain containing 4)
- Mtm1 (X-linked myotubular myopathy gene 1)
- Als2 (alsin Rho guanine nucleotide exchange factor)
- Xpot (exportin, tRNA (nuclear export receptor for tRNAs))
- Sirt6 (sirtuin 6)
- Cox15 (cytochrome c oxidase assembly protein 15)
- Ide (insulin degrading enzyme)
- Coa8 (cytochrome c oxidase assembly factor 8)
- Fem1b (fem 1 homolog b)
- Tmem208 (transmembrane protein 208)
- Malt1 (MALT1 paracaspase)
- Cstf1 (cleavage stimulation factor, 3' pre-RNA, subunit 1)
- Apeh (acylpeptide hydrolase)
- Afg3l2 (AFG3-like AAA ATPase 2)
- Usp9x (ubiquitin specific peptidase 9, X chromosome)
- Ptprd (protein tyrosine phosphatase receptor type D)
- Rsrc2 (arginine/serine-rich coiled-coil 2)
- Ganab (alpha glucosidase 2 alpha neutral subunit)
- Pcyox1 (prenylcysteine oxidase 1)
- Zmynd11 (zinc finger, MYND domain containing 11)
- Pik3c2a (phosphatidylinositol-4-phosphate 3-kinase catalytic subunit type 2 alpha)
- Pou2f1 (POU domain, class 2, transcription factor 1)
- Trim31 (tripartite motif-containing 31)
- Stk40 (serine/threonine kinase 40)
- Hsp90aa1 (heat shock protein 90, alpha (cytosolic), class A member 1)
- Cacna1d (calcium channel, voltage-dependent, L type, alpha 1D subunit)
- Tsga13 (testis specific gene A13)
- Gmpr (guanosine monophosphate reductase)
- Hes1 (hes family bHLH transcription factor 1)
- Cartpt (CART prepropeptide)
- Ptk6 (PTK6 protein tyrosine kinase 6)
- Tsga10 (testis specific 10)
- Samd15 (sterile alpha motif domain containing 15)
- Riox2 (ribosomal oxygenase 2)
- Eif3e (eukaryotic translation initiation factor 3, subunit E)
- Rars2 (arginyl-tRNA synthetase 2, mitochondrial)
- Pex3 (peroxisomal biogenesis factor 3)
- Csde1 (cold shock domain containing E1, RNA binding)
- Pip4k2b (phosphatidylinositol-5-phosphate 4-kinase, type II, beta)
- Mier2 (MIER family member 2)
- Tfr2 (transferrin receptor 2)
- Ddx19a (DEAD box helicase 19a)
- Psme4 (proteasome (prosome, macropain) activator subunit 4)
- Nsmce4a (NSE4 homolog A, SMC5-SMC6 complex component)
- Vezt (vezatin, adherens junctions transmembrane protein)
- Cdk5rap2 (CDK5 regulatory subunit associated protein 2)
- Ccdc30 (coiled-coil domain containing 30)
- Riok1 (RIO kinase 1)
- B9d1 (B9 protein domain 1)
